Clusters of the STRING functional association network
Organism: Glycine max

U2 snRNP auxilliary factor, large subunit, splicing factor, and U2 auxiliary factor small subunit: I1JPW6_SOYBN, I1JZD4_SOYBN, I1NAI8_SOYBN, I1ND08_SOYBN, K7KYQ4_SOYBN, K7LGQ7_SOYBN
Protein EMBRYONIC FLOWER 1, and Rad18, zinc finger UBZ4-type: A0A0R0F8D2, LOC102669309, I1JUT6_SOYBN, K7KTW3_SOYBN, K7MQ27_SOYBN
Mixed, incl. Transcription factor PRE, and Transcription factor IBH1-like, bHLH domain: A0A0R0FNW6, A0A0R0G6F4, A0A0R0I397, LOC100796852, LOC100791371, A0A0R0JJ69, A0A0R0JTU9, LOC100804830, C6T4Y3_SOYBN, C6T9U8_SOYBN, C6TBH0_SOYBN, I1J5N3_SOYBN, I1JEM4_SOYBN, I1JF89_SOYBN, I1JJ47_SOYBN, I1JR46_SOYBN, I1K6N7_SOYBN, I1KMP7_SOYBN, I1KQ51_SOYBN, I1LB36_SOYBN, I1LTN3_SOYBN, I1M4G6_SOYBN, I1MGD6_SOYBN, I1N170_SOYBN, I1NBQ9_SOYBN, I1NEY4_SOYBN, K7K2A6_SOYBN, K7KL73_SOYBN, K7KR83_SOYBN, K7KVJ3_SOYBN, K7L4C4_SOYBN, K7L712_SOYBN, K7LQA5_SOYBN, K7LTP4_SOYBN
Mixed, incl. Transcription factor PRE, and Transcription factor IBH1-like, bHLH domain: A0A0R0I397, LOC100796852, LOC100791371, A0A0R0JJ69, LOC100804830, C6T4Y3_SOYBN, C6T9U8_SOYBN, C6TBH0_SOYBN, I1J5N3_SOYBN, I1JEM4_SOYBN, I1JF89_SOYBN, I1JJ47_SOYBN, I1JR46_SOYBN, I1K6N7_SOYBN, I1KMP7_SOYBN, I1KQ51_SOYBN, I1LB36_SOYBN, I1LTN3_SOYBN, I1M4G6_SOYBN, I1MGD6_SOYBN, I1N170_SOYBN, I1NBQ9_SOYBN, I1NEY4_SOYBN, K7K2A6_SOYBN, K7KL73_SOYBN, K7KVJ3_SOYBN, K7L4C4_SOYBN, K7LQA5_SOYBN, K7LTP4_SOYBN
Transcription factor PRE, and Protein SOSEKI, magnoliopsida: LOC100796852, LOC100791371, A0A0R0JJ69, LOC100804830, C6T4Y3_SOYBN, C6T9U8_SOYBN, C6TBH0_SOYBN, I1J5N3_SOYBN, I1JEM4_SOYBN, I1JF89_SOYBN, I1JJ47_SOYBN, I1JR46_SOYBN, I1KQ51_SOYBN, I1LTN3_SOYBN, I1M4G6_SOYBN, I1N170_SOYBN, I1NBQ9_SOYBN, K7K2A6_SOYBN, K7LQA5_SOYBN, K7LTP4_SOYBN
Transcription factor PRE, and Protein SOSEKI, magnoliopsida: LOC100791371, A0A0R0JJ69, LOC100804830, C6T9U8_SOYBN, I1J5N3_SOYBN, I1KQ51_SOYBN, I1LTN3_SOYBN, I1M4G6_SOYBN, I1N170_SOYBN, K7LQA5_SOYBN, K7LTP4_SOYBN
Transcription factor PRE, and Protein SOSEKI, magnoliopsida: LOC100791371, C6T9U8_SOYBN, I1KQ51_SOYBN, I1N170_SOYBN, K7LQA5_SOYBN
Transcription factor PRE, and Transcription factor IBH1-like, bHLH domain: LOC100796852, C6TBH0_SOYBN, I1JJ47_SOYBN, I1JR46_SOYBN, I1NBQ9_SOYBN, K7K2A6_SOYBN
Transcription factor IBH1-like, bHLH domain, and SBP domain: A0A0R0I397, I1K6N7_SOYBN, I1KMP7_SOYBN, I1LB36_SOYBN, I1MGD6_SOYBN, I1NEY4_SOYBN, K7KL73_SOYBN, K7KVJ3_SOYBN, K7L4C4_SOYBN
Protein SOSEKI, and Transcription factor TGA like domain: A0A0R0FNW6, A0A0R0G6F4, A0A0R0JTU9, K7KR83_SOYBN, K7L712_SOYBN
CTLH, C-terminal LisH motif, and Yippee domain: NRT1-2, LOC100798402, A0A0R0GFT4, A0A0R0IHQ5, A0A0R0KKK8, A0A0R0LH79, A0A368UHM1, C6SVL4_SOYBN, C6SZF2_SOYBN, C6T0P6_SOYBN, C6T1T5_SOYBN, C6T9V4_SOYBN, I1J6W1_SOYBN, I1JI81_SOYBN, I1JJ06_SOYBN, I1JJN6_SOYBN, I1K211_SOYBN, I1K7N3_SOYBN, I1KAV8_SOYBN, I1KK08_SOYBN, I1KLC0_SOYBN, I1KW85_SOYBN, I1KX38_SOYBN, I1KXX0_SOYBN, I1KYT5_SOYBN, I1LBY5_SOYBN, I1LMQ4_SOYBN, I1LNN1_SOYBN, I1M0K3_SOYBN, I1M296_SOYBN, I1M2J4_SOYBN, I1M710_SOYBN, I1M875_SOYBN, I1ME36_SOYBN, I1MED3_SOYBN, I1MFE9_SOYBN, I1MM37_SOYBN, I1MR85_SOYBN, I1MYX9_SOYBN, I1N049_SOYBN, I1N122_SOYBN, I1N2W7_SOYBN, I1N9X6_SOYBN, I1NIG9_SOYBN, K7KSV5_SOYBN, K7KXZ7_SOYBN, K7KZS9_SOYBN, K7L1U7_SOYBN, K7LIB5_SOYBN, K7LY73_SOYBN, K7MES7_SOYBN, K7MH01_SOYBN, K7MM68_SOYBN, K7MNY1_SOYBN, K7N5D9_SOYBN
Mixed, incl. CTLH/CRA C-terminal to LisH motif domain, and Armadillo-type fold containing protein ARMC8/Vid28: A0A0R0GFT4, A0A0R0IHQ5, A0A0R0KKK8, A0A0R0LH79, A0A368UHM1, C6SVL4_SOYBN, C6T0P6_SOYBN, C6T9V4_SOYBN, I1J6W1_SOYBN, I1JJ06_SOYBN, I1JJN6_SOYBN, I1K211_SOYBN, I1K7N3_SOYBN, I1KK08_SOYBN, I1KLC0_SOYBN, I1KW85_SOYBN, I1KX38_SOYBN, I1KXX0_SOYBN, I1KYT5_SOYBN, I1LNN1_SOYBN, I1M296_SOYBN, I1M2J4_SOYBN, I1M710_SOYBN, I1M875_SOYBN, I1ME36_SOYBN, I1MED3_SOYBN, I1MYX9_SOYBN, I1N049_SOYBN, I1N122_SOYBN, I1N2W7_SOYBN, I1N9X6_SOYBN, K7KXZ7_SOYBN, K7LIB5_SOYBN, K7LY73_SOYBN, K7MH01_SOYBN, K7MM68_SOYBN, K7MNY1_SOYBN, K7N5D9_SOYBN
CTLH/CRA C-terminal to LisH motif domain, and Armadillo-type fold containing protein ARMC8/Vid28: A0A0R0KKK8, A0A368UHM1, C6SVL4_SOYBN, C6T0P6_SOYBN, C6T9V4_SOYBN, I1J6W1_SOYBN, I1JJ06_SOYBN, I1JJN6_SOYBN, I1K211_SOYBN, I1K7N3_SOYBN, I1KK08_SOYBN, I1KW85_SOYBN, I1KX38_SOYBN, I1KXX0_SOYBN, I1KYT5_SOYBN, I1LNN1_SOYBN, I1M296_SOYBN, I1M2J4_SOYBN, I1M710_SOYBN, I1M875_SOYBN, I1ME36_SOYBN, I1MED3_SOYBN, I1N049_SOYBN, I1N122_SOYBN, I1N2W7_SOYBN, I1N9X6_SOYBN, K7KXZ7_SOYBN, K7LIB5_SOYBN, K7LY73_SOYBN, K7MH01_SOYBN, K7MM68_SOYBN, K7MNY1_SOYBN, K7N5D9_SOYBN
CTLH/CRA C-terminal to LisH motif domain, and Armadillo-type fold containing protein ARMC8/Vid28: A0A0R0KKK8, A0A368UHM1, C6T0P6_SOYBN, I1J6W1_SOYBN, I1JJ06_SOYBN, I1JJN6_SOYBN, I1K7N3_SOYBN, I1KK08_SOYBN, I1KW85_SOYBN, I1KX38_SOYBN, I1KXX0_SOYBN, I1KYT5_SOYBN, I1LNN1_SOYBN, I1M296_SOYBN, I1M2J4_SOYBN, I1M710_SOYBN, I1M875_SOYBN, I1ME36_SOYBN, I1MED3_SOYBN, I1N049_SOYBN, I1N122_SOYBN, I1N9X6_SOYBN, K7KXZ7_SOYBN, K7LIB5_SOYBN, K7LY73_SOYBN, K7MM68_SOYBN, K7MNY1_SOYBN, K7N5D9_SOYBN
CRA domain, and Armadillo-type fold containing protein ARMC8/Vid28: A0A368UHM1, C6T0P6_SOYBN, I1J6W1_SOYBN, I1JJN6_SOYBN, I1KK08_SOYBN, I1KW85_SOYBN, I1KX38_SOYBN, I1KXX0_SOYBN, I1KYT5_SOYBN, I1LNN1_SOYBN, I1M296_SOYBN, I1M2J4_SOYBN, I1M710_SOYBN, I1ME36_SOYBN, I1MED3_SOYBN, I1N049_SOYBN, I1N9X6_SOYBN, K7KXZ7_SOYBN, K7LIB5_SOYBN, K7LY73_SOYBN, K7MNY1_SOYBN, K7N5D9_SOYBN
GID complex, and Ran-binding protein Vid30/RanBPM/SPLA, SPRY domain: A0A368UHM1, C6T0P6_SOYBN, I1J6W1_SOYBN, I1JJN6_SOYBN, I1KK08_SOYBN, I1KW85_SOYBN, I1KX38_SOYBN, I1KYT5_SOYBN, I1LNN1_SOYBN, I1M296_SOYBN, I1M2J4_SOYBN, I1M710_SOYBN, I1ME36_SOYBN, I1N049_SOYBN, K7LIB5_SOYBN, K7LY73_SOYBN, K7N5D9_SOYBN
GID complex, and Ran-binding protein Vid30/RanBPM/SPLA, SPRY domain: A0A368UHM1, C6T0P6_SOYBN, I1J6W1_SOYBN, I1JJN6_SOYBN, I1KYT5_SOYBN, I1LNN1_SOYBN, I1M2J4_SOYBN, I1ME36_SOYBN, K7LIB5_SOYBN, K7LY73_SOYBN, K7N5D9_SOYBN
GID complex, and Protein FAR-RED ELONGATED HYPOCOTYL 1: A0A368UHM1, C6T0P6_SOYBN, I1J6W1_SOYBN, I1JJN6_SOYBN, I1LNN1_SOYBN, K7LIB5_SOYBN
Mixed, incl. Protein FAR-RED ELONGATED HYPOCOTYL 1, and Ran-binding protein Vid30/RanBPM/SPLA, SPRY domain: I1KK08_SOYBN, I1KW85_SOYBN, I1KX38_SOYBN, I1M710_SOYBN, I1N049_SOYBN
Yippee family, and Cystatin: NRT1-2, C6SZF2_SOYBN, C6T1T5_SOYBN, I1JI81_SOYBN, I1KAV8_SOYBN, I1LBY5_SOYBN, I1LMQ4_SOYBN, I1M0K3_SOYBN, I1MFE9_SOYBN, I1MM37_SOYBN, I1MR85_SOYBN, I1NIG9_SOYBN, K7KSV5_SOYBN, K7KZS9_SOYBN, K7L1U7_SOYBN
Yippee family, and Cystatin: NRT1-2, I1LBY5_SOYBN, I1LMQ4_SOYBN, I1M0K3_SOYBN, I1MFE9_SOYBN, I1MR85_SOYBN, I1NIG9_SOYBN, K7KSV5_SOYBN, K7KZS9_SOYBN, K7L1U7_SOYBN
Yippee family, and Cystatin: NRT1-2, I1M0K3_SOYBN, I1MR85_SOYBN, I1NIG9_SOYBN, K7KZS9_SOYBN
Mixed, incl. Yippee family, and At5g01610-like superfamily: A0A0R0L9T3, C6SWS2_SOYBN, C6SX28_SOYBN, C6SYC4_SOYBN, I1J463_SOYBN, I1JL79_SOYBN, I1KKJ6_SOYBN, I1LGI2_SOYBN, I1M081_SOYBN, K7MSX7_SOYBN
Yippee family, and At5g01610-like superfamily: A0A0R0L9T3, C6SWS2_SOYBN, C6SYC4_SOYBN, I1KKJ6_SOYBN, I1LGI2_SOYBN
NADH:ubiquinone oxidoreductase, NDUFS5-15kDa, and Galactonolactone dehydrogenase: A0A0R0I2I0, I1JKE8_SOYBN, I1JQM2_SOYBN, I1MTN1_SOYBN, I1NB70_SOYBN
PRA1 family protein: LOC102661518, C6T337_SOYBN, I1JF38_SOYBN, I1JP02_SOYBN, I1M348_SOYBN, I1N9N4_SOYBN, I1NIR2_SOYBN, K7LH67_SOYBN, K7MMH4_SOYBN, K7MTA5_SOYBN
PRA1 family protein: C6T337_SOYBN, I1JF38_SOYBN, I1M348_SOYBN, I1N9N4_SOYBN, K7MTA5_SOYBN
Mixed, incl. Allergen, and Serine protease inhibitor: A0A0R0EGW1, A0A0R0FBF9, A0A0R0GJG3, A0A0R0IF61, HSP6834-A-2, A0A0R0JST9, OLPb, LOC100807749, LOC100788179, GMKTI-2, KTI1-2, CSPLB_SOYBN, C6T1R2_SOYBN, CSPLA_SOYBN, CG-4, I1JDB7_SOYBN, GIP1, I1KSR6_SOYBN, I1L3Q3_SOYBN, I1M138_SOYBN, I1MAC4_SOYBN, I1MBQ0_SOYBN, I1MFE8_SOYBN, I1MUX7_SOYBN, I1MZ56_SOYBN, I1MZJ4_SOYBN, I1N2Q3_SOYBN, I1N5Y9_SOYBN, K7KP63_SOYBN, K7MVY7_SOYBN, P34, IBB1_SOYBN, KTI3, HSP6834-A, SAC3, GY4, GY5, GY2, GY1, CG-2, CG-3, CG-1, GY3, BG, SAC6, SAC7, GM2S-1, HPSE_SOYBN, KTI1, CG-4-2, PR-10, ALL50_SOYBN, ALB1_SOYBN, Ti-a, BG7S-2
Mixed, incl. Allergen, and Serine protease inhibitor: A0A0R0EGW1, A0A0R0GJG3, A0A0R0IF61, HSP6834-A-2, OLPb, LOC100807749, LOC100788179, GMKTI-2, KTI1-2, C6T1R2_SOYBN, CG-4, I1JDB7_SOYBN, I1KSR6_SOYBN, I1L3Q3_SOYBN, I1M138_SOYBN, I1MAC4_SOYBN, I1MFE8_SOYBN, I1N2Q3_SOYBN, I1N5Y9_SOYBN, K7MVY7_SOYBN, P34, IBB1_SOYBN, KTI3, HSP6834-A, SAC3, GY4, GY5, GY2, GY1, CG-2, CG-3, CG-1, GY3, BG, SAC6, SAC7, GM2S-1, HPSE_SOYBN, KTI1, CG-4-2, PR-10, ALL50_SOYBN, ALB1_SOYBN, Ti-a, BG7S-2
Mixed, incl. Storage protein, and Soybean trypsin inhibitor (Kunitz) family of protease inhibitors: A0A0R0EGW1, A0A0R0GJG3, HSP6834-A-2, OLPb, LOC100807749, LOC100788179, GMKTI-2, C6T1R2_SOYBN, CG-4, I1JDB7_SOYBN, I1M138_SOYBN, I1MFE8_SOYBN, I1N2Q3_SOYBN, I1N5Y9_SOYBN, K7MVY7_SOYBN, KTI3, HSP6834-A, GY4, BG, ALB1_SOYBN, Ti-a
Mixed, incl. Storage protein, and Soybean trypsin inhibitor (Kunitz) family of protease inhibitors: HSP6834-A-2, LOC100807749, LOC100788179, GMKTI-2, C6T1R2_SOYBN, CG-4, I1M138_SOYBN, I1MFE8_SOYBN, I1N2Q3_SOYBN, KTI3, HSP6834-A, GY4, BG, ALB1_SOYBN, Ti-a
Mixed, incl. Allergen, and Xylanase inhibitor I-like: HSP6834-A-2, LOC100807749, CG-4, I1MFE8_SOYBN, I1N2Q3_SOYBN, KTI3, HSP6834-A, GY4, BG, Ti-a
Mixed, incl. Alternative splicing, and Cupin 2, conserved barrel: CG-4, KTI3, GY4, BG, Ti-a
Small heat shock protein, and Soybean trypsin inhibitor (Kunitz) family of protease inhibitors: HSP6834-A-2, LOC100807749, I1MFE8_SOYBN, I1N2Q3_SOYBN, HSP6834-A
Mixed, incl. Toxin, and Yippee family: LOC100788179, GMKTI-2, C6T1R2_SOYBN, I1M138_SOYBN, ALB1_SOYBN
Thaumatin, conserved site, and Cytochrome P450, conserved site: A0A0R0EGW1, OLPb, I1JDB7_SOYBN, I1N5Y9_SOYBN, K7MVY7_SOYBN
Allergen, and Napin/ 2S seed storage protein/Conglutin: KTI1-2, P34, SAC3, GY5, GY2, GY1, CG-2, CG-3, CG-1, GY3, SAC6, SAC7, GM2S-1, HPSE_SOYBN, KTI1, CG-4-2, PR-10, ALL50_SOYBN, BG7S-2
Storage protein, and Serine protease inhibitor: KTI1-2, GY5, GY2, GY1, CG-2, CG-3, CG-1, GY3, GM2S-1, KTI1, CG-4-2, BG7S-2
Aleurone grain, and Napin/ 2S seed storage protein/Conglutin: GY5, GY1, CG-2, CG-1, GM2S-1, CG-4-2, BG7S-2
11-S seed storage protein, conserved site, and Aleurone grain: KTI1-2, GY2, CG-3, GY3, KTI1
